flavin biosynthesis III (fungi) in Dictyota dichotoma
Subsystem of 16bestgem Dictyota dichotoma MALE, a genome-scale metabolic model of Dictyota dichotoma. It holds 8 reactions and 16 genes.

- D-ribulose 5-phosphate → H+ + formate + 1-deoxy-L-glycero-tetrulose 4-phosphate in the cytosol. 3,4-Dihydroxy-2-butanone 4-phosphate synthase, encoded by (D_dichotoma_M_contig311_10776_1) or (D_dichotoma_M_contig718_18078_1) or (D_dichotoma_M_contig313_10821_1) or (D_dichotoma_M_contig240_8209_1) or (D_dichotoma_M_contig167_4625_1).
- 4 H2O + GTP → 3 H+ + 2 phosphate + 2,5-diamino-6-(5-phospho-D-ribosylamino)pyrimidin-4(3H)-one + formate in the cytosol. GTP 7,8-8,9-dihydrolase (pyrophosphate-forming), encoded by (D_dichotoma_M_contig167_4625_1) or (D_dichotoma_M_contig313_10821_1) or (D_dichotoma_M_contig718_18078_1) or (D_dichotoma_M_contig311_10776_1) or (D_dichotoma_M_contig240_8209_1) or (D_dichotoma_M_contig1452_3316_1).
- 2,5-diamino-6-(5-phospho-D-ribosylamino)pyrimidin-4(3H)-one + NADH + H+ → 2,5-diamino-6-(5-phospho-D-ribitylamino)pyrimidin-4(3H)-one + NAD+ in the cytosol. 2,5-diamino-6-ribosylamino-4(3H)-pyrimidinone 5'-phosphate reductase, encoded by D_dichotoma_M_contig240_8209_1.
- H+ + 2,5-diamino-6-(5-phospho-D-ribitylamino)pyrimidin-4(3H)-one + H2O → 5-amino-6-(5-phospho-D-ribitylamino)uracil + ammonium in the cytosol. 2,5-diamino-6-(5-phosphoribitylamino)pyrimidin-4(3H)-one deaminase, encoded by (D_dichotoma_M_contig240_8209_1) or (D_dichotoma_M_contig311_10776_1) or (D_dichotoma_M_contig352_11926_1).
- 5-amino-6-(5-phospho-D-ribitylamino)uracil + H2O → 5-amino-6-(D-ribitylamino)uracil + phosphate in the cytosol. pyrimidine phosphatase, encoded by D_dichotoma_M_contig2034_6498_1.
- 2 6,7-dimethyl-8-(1-D-ribityl)lumazine + H+ → 5-amino-6-(D-ribitylamino)uracil + riboflavin in the cytosol. 6,7-Dimethyl-8-(1-D-ribityl)lumazine:6,7-dimethyl-8-(1-D-ribityl), encoded by D_dichotoma_M_contig3020_10489_1.
- ATP + riboflavin → FMN + ADP + H+ in the cytosol. ATP:riboflavin 5'-phosphotransferase, encoded by (D_dichotoma_M_contig231_7822_1 and D_dichotoma_M_contig231_7824_1 and D_dichotoma_M_contig829_19083_1) or (D_dichotoma_M_contig829_19083_1) or (D_dichotoma_M_contig231_7822_1) or (D_dichotoma_M_contig231_7822_1 and D_dichotoma_M_contig231_7824_1) or (D_dichotoma_M_contig3483_11816_1) or (D_dichotoma_M_contig1061_589_1).
- FMN + ATP + H+ ⇌ FAD + diphosphate in the cytosol. ATP:FMN adenylyltransferase, encoded by (D_dichotoma_M_contig231_7822_1) or (D_dichotoma_M_contig1740_4987_1) or (D_dichotoma_M_contig913_19873_1) or (D_dichotoma_M_contig231_7822_1 and D_dichotoma_M_contig231_7824_1) or (D_dichotoma_M_contig1740_4987_1 and D_dichotoma_M_contig913_19873_1) or (D_dichotoma_M_contig829_19083_1) or (D_dichotoma_M_contig231_7822_1 and D_dichotoma_M_contig231_7824_1 and D_dichotoma_M_contig829_19083_1) or (D_dichotoma_M_contig3483_11816_1).

Genes: D_dichotoma_M_contig311_10776_1, D_dichotoma_M_contig718_18078_1, D_dichotoma_M_contig313_10821_1, D_dichotoma_M_contig240_8209_1, D_dichotoma_M_contig167_4625_1, D_dichotoma_M_contig231_7822_1, D_dichotoma_M_contig1740_4987_1, D_dichotoma_M_contig913_19873_1, D_dichotoma_M_contig231_7824_1, D_dichotoma_M_contig829_19083_1, D_dichotoma_M_contig3483_11816_1, D_dichotoma_M_contig1452_3316_1, D_dichotoma_M_contig3020_10489_1, D_dichotoma_M_contig1061_589_1, D_dichotoma_M_contig2034_6498_1, D_dichotoma_M_contig352_11926_1